Amino acid metabolism > amino acid degradation > branched-chain amino acids > 3-hydroxyisobutyryl-CoA hydrolase (CHY)
Manihot esculenta, MapMan bin assignment (MapMan store resource 540)

Identifier: 4.6.7.4
Parent bin: Amino acid metabolism > amino acid degradation > branched-chain amino acids

Genes assigned to this bin (2):
- LOC110625311 (3-hydroxyisobutyryl-CoA hydrolase 1)
- LOC110617013 (3-hydroxyisobutyryl-CoA hydrolase 1-like)
